Organism: Salix purpurea
Source: PlantRegMap (part 3 of 3)
Method: promoter scan with the factor's binding motif, no further support

Genes with the motif in their promoter, continued:
SapurV1A.0810s0080, SapurV1A.1642s0040, SapurV1A.0227s0170, SapurV1A.0018s0200, SapurV1A.0819s0070, SapurV1A.1036s0060, SapurV1A.0453s0070, SapurV1A.1098s0010, SapurV1A.0452s0250, SapurV1A.0553s0090, SapurV1A.4181s0010, SapurV1A.1005s0030, SapurV1A.0226s0150, SapurV1A.0695s0020, SapurV1A.0833s0110, SapurV1A.0699s0260, SapurV1A.0242s0050, SapurV1A.0706s0120, SapurV1A.0014s0450, SapurV1A.1310s0040, SapurV1A.0046s0280, SapurV1A.1531s0060, SapurV1A.0035s0840, SapurV1A.0601s0250, SapurV1A.0020s0440,
SapurV1A.0640s0090, SapurV1A.0022s0640, SapurV1A.1929s0030, SapurV1A.0141s0040, SapurV1A.2367s0020, SapurV1A.0122s0340, SapurV1A.1964s0020, SapurV1A.0043s0410, SapurV1A.0291s0010, SapurV1A.0002s0860, SapurV1A.0615s0210, SapurV1A.0153s0240, SapurV1A.0377s0170, SapurV1A.0004s1280, SapurV1A.0401s0180, SapurV1A.0110s0110, SapurV1A.0379s0390, SapurV1A.0021s0890, SapurV1A.0368s0390, SapurV1A.0106s0400, SapurV1A.0244s0210, SapurV1A.1155s0060, SapurV1A.6433s0010, SapurV1A.0010s0790, SapurV1A.0006s1600,
SapurV1A.0373s0100, SapurV1A.2274s0010, SapurV1A.1825s0010, SapurV1A.0074s0120, SapurV1A.0097s0110, SapurV1A.0660s0110, SapurV1A.0645s0050, SapurV1A.1188s0120, SapurV1A.7251s0010, SapurV1A.0418s0160, SapurV1A.0362s0170, SapurV1A.0051s0180, SapurV1A.0825s0220, SapurV1A.0001s1980, SapurV1A.3612s0010, SapurV1A.2030s0010, SapurV1A.1158s0020, SapurV1A.0192s0360, SapurV1A.0811s0020, SapurV1A.0360s0040, SapurV1A.0842s0080, SapurV1A.1854s0010, SapurV1A.1042s0020, SapurV1A.2070s0020, SapurV1A.1279s0010,
SapurV1A.1016s0010, SapurV1A.0923s0080, SapurV1A.1491s0040, SapurV1A.0126s0090, SapurV1A.1377s0010, SapurV1A.0080s0030, SapurV1A.0280s0060, SapurV1A.0031s0500, SapurV1A.0037s0220, SapurV1A.0037s0720, SapurV1A.0587s0010, SapurV1A.0019s0700, SapurV1A.0131s0030, SapurV1A.0737s0060, SapurV1A.0048s0250, SapurV1A.0354s0030, SapurV1A.0754s0030, SapurV1A.3756s0010, SapurV1A.0724s0080, SapurV1A.0881s0010, SapurV1A.0607s0200, SapurV1A.2032s0010, SapurV1A.0643s0200, SapurV1A.0042s0360, SapurV1A.0413s0050,
SapurV1A.0235s0260, SapurV1A.0073s0260, SapurV1A.1022s0080, SapurV1A.0158s0050, SapurV1A.0928s0100, SapurV1A.0068s0200, SapurV1A.0688s0100, SapurV1A.0010s0210, SapurV1A.3017s0040, SapurV1A.0001s1210, SapurV1A.1119s0030, SapurV1A.0010s0510, SapurV1A.1157s0040, SapurV1A.0448s0060, SapurV1A.0052s0040, SapurV1A.0381s0160, SapurV1A.0174s0180, SapurV1A.0910s0030, SapurV1A.1701s0080, SapurV1A.1385s0040, SapurV1A.0626s0140, SapurV1A.0047s0060, SapurV1A.0135s0460, SapurV1A.0659s0110, SapurV1A.0278s0160,
SapurV1A.0540s0100, SapurV1A.0642s0050, SapurV1A.0657s0060, SapurV1A.1323s0040, SapurV1A.0014s0690, SapurV1A.1969s0010, SapurV1A.0532s0080, SapurV1A.0146s0210, SapurV1A.0960s0140, SapurV1A.0468s0340, SapurV1A.1571s0080, SapurV1A.0412s0100, SapurV1A.4072s0010, SapurV1A.0321s0160, SapurV1A.0117s0090, SapurV1A.1156s0010, SapurV1A.1519s0010, SapurV1A.0025s0020, SapurV1A.0100s0210, SapurV1A.0219s0450, SapurV1A.0176s0380, SapurV1A.0005s0630, SapurV1A.0256s0180, SapurV1A.0132s0020, SapurV1A.0351s0190,
SapurV1A.0075s0070, SapurV1A.0813s0040, SapurV1A.0053s0590, SapurV1A.1752s0040, SapurV1A.0465s0020, SapurV1A.3067s0010, SapurV1A.0367s0340, SapurV1A.0167s0160, SapurV1A.0081s0460, SapurV1A.0468s0350, SapurV1A.0577s0270, SapurV1A.0648s0130, SapurV1A.1446s0080, SapurV1A.2234s0040, SapurV1A.0468s0120, SapurV1A.0561s0220, SapurV1A.0829s0020, SapurV1A.1156s0150, SapurV1A.0423s0120, SapurV1A.1460s0080, SapurV1A.0301s0110, SapurV1A.0127s0230, SapurV1A.8654s0010, SapurV1A.0892s0060, SapurV1A.0846s0140,
SapurV1A.0281s0050, SapurV1A.2367s0010, SapurV1A.0038s0670, SapurV1A.0725s0020, SapurV1A.0193s0010, SapurV1A.0027s0680, SapurV1A.0271s0330, SapurV1A.0110s0100, SapurV1A.1359s0020, SapurV1A.0123s0130, SapurV1A.0312s0080, SapurV1A.0850s0170, SapurV1A.1125s0040, SapurV1A.1827s0030, SapurV1A.0204s0210, SapurV1A.1232s0030, SapurV1A.0004s0590, SapurV1A.0332s0200, SapurV1A.0153s0040, SapurV1A.0369s0350, SapurV1A.2860s0030, SapurV1A.4018s0020, SapurV1A.4893s0010, SapurV1A.0152s0560, SapurV1A.0608s0090,
SapurV1A.0012s0410, SapurV1A.2700s0010, SapurV1A.0001s1540, SapurV1A.0808s0230, SapurV1A.0914s0060, SapurV1A.2248s0010, SapurV1A.0484s0160, SapurV1A.5931s0010, SapurV1A.4481s0010, SapurV1A.0260s0010, SapurV1A.1730s0060, SapurV1A.0403s0090, SapurV1A.0086s0270, SapurV1A.1043s0050, SapurV1A.2735s0020, SapurV1A.2444s0040, SapurV1A.0095s0200, SapurV1A.0019s0380, SapurV1A.3348s0010, SapurV1A.0069s0350, SapurV1A.0120s0270, SapurV1A.0243s0070, SapurV1A.5411s0010, SapurV1A.0690s0200, SapurV1A.0417s0360,
SapurV1A.0104s0130, SapurV1A.1720s0030, SapurV1A.1811s0010, SapurV1A.2381s0030, SapurV1A.0005s0590, SapurV1A.0613s0110, SapurV1A.0599s0010, SapurV1A.0089s0410, SapurV1A.0039s0690, SapurV1A.3424s0010, SapurV1A.1041s0060, SapurV1A.0068s0160, SapurV1A.1188s0110, SapurV1A.3185s0030, SapurV1A.0799s0030, SapurV1A.0130s0150, SapurV1A.0017s0900, SapurV1A.0124s0530, SapurV1A.0155s0120, SapurV1A.0082s0040, SapurV1A.0029s0720, SapurV1A.0494s0120, SapurV1A.0030s0180, SapurV1A.0705s0140, SapurV1A.2077s0040,
SapurV1A.0024s0310, SapurV1A.0008s0720, SapurV1A.0077s0370, SapurV1A.0075s0130, SapurV1A.0218s0020, SapurV1A.0060s0450, SapurV1A.5385s0010, SapurV1A.0052s0090, SapurV1A.0512s0130, SapurV1A.0010s0470, SapurV1A.0017s0510, SapurV1A.0250s0060, SapurV1A.1228s0020, SapurV1A.0090s0160, SapurV1A.0129s0300, SapurV1A.1491s0050, SapurV1A.0082s0420, SapurV1A.0684s0130, SapurV1A.0038s0660, SapurV1A.0320s0040, SapurV1A.0293s0090, SapurV1A.0052s0690, SapurV1A.4930s0010, SapurV1A.0136s0390, SapurV1A.0042s0730,
SapurV1A.0098s0520, SapurV1A.0215s0130, SapurV1A.0492s0220, SapurV1A.2664s0040, SapurV1A.2143s0010, SapurV1A.0036s0940, SapurV1A.0150s0020, SapurV1A.0051s0080, SapurV1A.0264s0450, SapurV1A.0643s0030, SapurV1A.0074s0150, SapurV1A.2444s0030, SapurV1A.0321s0080, SapurV1A.2168s0010, SapurV1A.2003s0050, SapurV1A.0197s0070, SapurV1A.0575s0100, SapurV1A.1154s0040, SapurV1A.0587s0200, SapurV1A.0553s0020, SapurV1A.2115s0010, SapurV1A.1582s0010, SapurV1A.0116s0060, SapurV1A.0302s0030, SapurV1A.1114s0090,
SapurV1A.0544s0190, SapurV1A.0001s0340, SapurV1A.1869s0050, SapurV1A.1660s0020, SapurV1A.0018s0600, SapurV1A.0517s0160, SapurV1A.1297s0010, SapurV1A.2480s0010, SapurV1A.5421s0010, SapurV1A.1287s0050, SapurV1A.1568s0060, SapurV1A.3159s0010, SapurV1A.1086s0060, SapurV1A.0023s0070, SapurV1A.1115s0040, SapurV1A.0295s0040, SapurV1A.2987s0020, SapurV1A.0078s0130, SapurV1A.0384s0130, SapurV1A.0129s0250, SapurV1A.2086s0010, SapurV1A.0934s0040, SapurV1A.0044s0180, SapurV1A.0134s0090, SapurV1A.2011s0010,
SapurV1A.0651s0130, SapurV1A.0757s0090, SapurV1A.1212s0170, SapurV1A.1979s0010, SapurV1A.0078s0140, SapurV1A.0585s0080, SapurV1A.0231s0030, SapurV1A.0086s0510, SapurV1A.0278s0050, SapurV1A.0599s0050, SapurV1A.0227s0010, SapurV1A.1523s0080, SapurV1A.0641s0140, SapurV1A.4898s0010, SapurV1A.0324s0040, SapurV1A.4106s0010, SapurV1A.0010s1170, SapurV1A.0188s0110, SapurV1A.0134s0020, SapurV1A.1442s0030, SapurV1A.0740s0070, SapurV1A.0324s0250, SapurV1A.0306s0350, SapurV1A.0870s0060, SapurV1A.1876s0030,
SapurV1A.0288s0090, SapurV1A.0089s0670, SapurV1A.0105s0300, SapurV1A.0725s0090, SapurV1A.5118s0010, SapurV1A.0019s0570, SapurV1A.0711s0080, SapurV1A.0122s0120, SapurV1A.0165s0120, SapurV1A.0367s0140, SapurV1A.1714s0030, SapurV1A.0056s0660, SapurV1A.0001s2960, SapurV1A.0030s0450, SapurV1A.0059s0620, SapurV1A.0056s0100, SapurV1A.0258s0030, SapurV1A.1178s0040, SapurV1A.0052s0760, SapurV1A.0227s0090, SapurV1A.0616s0120, SapurV1A.0625s0120, SapurV1A.1182s0010, SapurV1A.0351s0200, SapurV1A.0039s0610,
SapurV1A.0429s0300, SapurV1A.0894s0050, SapurV1A.1154s0020, SapurV1A.0344s0310, SapurV1A.0063s0550, SapurV1A.0392s0090, SapurV1A.1230s0030, SapurV1A.0377s0100, SapurV1A.2354s0020, SapurV1A.0168s0030, SapurV1A.0155s0390, SapurV1A.0712s0120, SapurV1A.0162s0230, SapurV1A.3843s0010, SapurV1A.3707s0010, SapurV1A.1549s0040, SapurV1A.1315s0030, SapurV1A.0529s0010, SapurV1A.0045s0230, SapurV1A.2762s0010, SapurV1A.0311s0290, SapurV1A.1067s0030, SapurV1A.0469s0170, SapurV1A.0588s0020, SapurV1A.0418s0250,
SapurV1A.1387s0060, SapurV1A.0250s0260, SapurV1A.0145s0010, SapurV1A.0090s0130, SapurV1A.1060s0050, SapurV1A.3126s0030, SapurV1A.0033s0640, SapurV1A.1043s0020, SapurV1A.0620s0190, SapurV1A.0306s0150, SapurV1A.0340s0210, SapurV1A.0825s0090, SapurV1A.0002s1190, SapurV1A.1430s0070, SapurV1A.6111s0010, SapurV1A.0420s0070, SapurV1A.0044s0030, SapurV1A.0368s0160, SapurV1A.1266s0100, SapurV1A.0125s0460, SapurV1A.0370s0030, SapurV1A.2753s0020, SapurV1A.0264s0210, SapurV1A.0149s0170, SapurV1A.2011s0020,
SapurV1A.0046s0350, SapurV1A.0901s0080, SapurV1A.0010s0360, SapurV1A.0003s0810, SapurV1A.3673s0010, SapurV1A.0063s0500, SapurV1A.0173s0140, SapurV1A.0010s0760, SapurV1A.0005s1150, SapurV1A.0446s0160, SapurV1A.0149s0560, SapurV1A.0431s0130, SapurV1A.0769s0090, SapurV1A.0005s0660, SapurV1A.0703s0210, SapurV1A.0352s0120, SapurV1A.0163s0040, SapurV1A.0532s0180, SapurV1A.0194s0010, SapurV1A.0203s0010, SapurV1A.0341s0060, SapurV1A.1342s0080, SapurV1A.1190s0030, SapurV1A.0010s0270, SapurV1A.0029s0450,
SapurV1A.1241s0020, SapurV1A.0181s0060, SapurV1A.0337s0020, SapurV1A.0013s0270, SapurV1A.0053s0470, SapurV1A.0766s0080, SapurV1A.0217s0010, SapurV1A.3188s0010, SapurV1A.0183s0250, SapurV1A.2265s0020, SapurV1A.4372s0020, SapurV1A.0449s0250, SapurV1A.0099s0390, SapurV1A.0044s0140, SapurV1A.0706s0110, SapurV1A.0226s0110, SapurV1A.0095s0190, SapurV1A.0152s0230, SapurV1A.0240s0140, SapurV1A.0295s0100, SapurV1A.0770s0080, SapurV1A.0077s0110, SapurV1A.0523s0040, SapurV1A.2456s0020, SapurV1A.0354s0060,
SapurV1A.0943s0050, SapurV1A.2986s0030, SapurV1A.0017s1010, SapurV1A.0594s0050, SapurV1A.0085s0350, SapurV1A.0350s0100, SapurV1A.0106s0320, SapurV1A.0233s0030, SapurV1A.0901s0050, SapurV1A.0025s0920, SapurV1A.1797s0050, SapurV1A.1064s0110, SapurV1A.0878s0120, SapurV1A.0190s0220, SapurV1A.1135s0040, SapurV1A.0074s0070, SapurV1A.5512s0010, SapurV1A.0509s0080, SapurV1A.0124s0170, SapurV1A.0013s0280, SapurV1A.1023s0060, SapurV1A.0394s0280, SapurV1A.0415s0130, SapurV1A.0070s0700, SapurV1A.0746s0090,
SapurV1A.0500s0120, SapurV1A.0041s0730, SapurV1A.0356s0130, SapurV1A.0200s0150, SapurV1A.0259s0230, SapurV1A.0184s0430, SapurV1A.0020s0240, SapurV1A.0079s0470, SapurV1A.4159s0010, SapurV1A.2081s0010, SapurV1A.1069s0020, SapurV1A.2031s0010, SapurV1A.0708s0050, SapurV1A.0921s0110, SapurV1A.0034s0680, SapurV1A.0283s0240, SapurV1A.1449s0060, SapurV1A.0269s0130, SapurV1A.0933s0120, SapurV1A.0627s0100, SapurV1A.0560s0090, SapurV1A.0517s0110, SapurV1A.1218s0020, SapurV1A.0243s0240, SapurV1A.0653s0020,
SapurV1A.0267s0170, SapurV1A.0033s0240, SapurV1A.0093s0510, SapurV1A.1094s0050, SapurV1A.4300s0010, SapurV1A.0521s0140, SapurV1A.1614s0030, SapurV1A.2128s0020, SapurV1A.0138s0160, SapurV1A.0348s0180, SapurV1A.0159s0260, SapurV1A.2221s0010, SapurV1A.2456s0010, SapurV1A.0242s0170, SapurV1A.0136s0260, SapurV1A.1880s0010, SapurV1A.3462s0010, SapurV1A.0422s0220, SapurV1A.0039s0250, SapurV1A.1485s0050, SapurV1A.5462s0010, SapurV1A.2368s0030, SapurV1A.0214s0220, SapurV1A.0005s1180, SapurV1A.0796s0040,
SapurV1A.0478s0030, SapurV1A.0168s0210, SapurV1A.1225s0040, SapurV1A.0477s0310, SapurV1A.0171s0100, SapurV1A.0086s0180, SapurV1A.2189s0030, SapurV1A.0998s0030, SapurV1A.0777s0120, SapurV1A.0155s0100, SapurV1A.2474s0010, SapurV1A.0294s0120, SapurV1A.0013s0010, SapurV1A.0344s0300, SapurV1A.1164s0020, SapurV1A.1442s0020, SapurV1A.0001s0970, SapurV1A.0186s0220, SapurV1A.2754s0040, SapurV1A.0403s0200, SapurV1A.0348s0300, SapurV1A.0021s0540, SapurV1A.0195s0210, SapurV1A.0012s1030, SapurV1A.0062s0250,
SapurV1A.1098s0150, SapurV1A.0063s0180, SapurV1A.2981s0010, SapurV1A.1422s0020, SapurV1A.0510s0140, SapurV1A.0064s0360, SapurV1A.0104s0030, SapurV1A.0482s0040, SapurV1A.0072s0430, SapurV1A.0086s0390, SapurV1A.0369s0080, SapurV1A.0338s0270, SapurV1A.0325s0220, SapurV1A.0152s0310, SapurV1A.0442s0290, SapurV1A.0023s0790, SapurV1A.0204s0120, SapurV1A.4952s0010, SapurV1A.0046s0430, SapurV1A.0948s0150, SapurV1A.0280s0050, SapurV1A.1959s0010, SapurV1A.0376s0290, SapurV1A.0010s0970, SapurV1A.0142s0140,
SapurV1A.2314s0010, SapurV1A.1676s0010, SapurV1A.0057s0380, SapurV1A.0228s0180, SapurV1A.0365s0010, SapurV1A.0399s0080, SapurV1A.3635s0010, SapurV1A.0825s0020, SapurV1A.0220s0500, SapurV1A.1331s0040, SapurV1A.0072s0440, SapurV1A.2425s0030, SapurV1A.0786s0020, SapurV1A.0825s0100, SapurV1A.0074s0090, SapurV1A.0207s0070, SapurV1A.0345s0120, SapurV1A.0052s0900, SapurV1A.0277s0080, SapurV1A.0717s0060, SapurV1A.0122s0520, SapurV1A.0052s0820, SapurV1A.1649s0010, SapurV1A.0094s0510, SapurV1A.0939s0080,
SapurV1A.0411s0270, SapurV1A.0294s0080, SapurV1A.0395s0180, SapurV1A.0602s0190, SapurV1A.1647s0030, SapurV1A.0397s0210, SapurV1A.0163s0500, SapurV1A.2740s0010, SapurV1A.0131s0070, SapurV1A.0019s1140, SapurV1A.0192s0260, SapurV1A.0432s0100, SapurV1A.0003s0530, SapurV1A.0507s0090, SapurV1A.1901s0040, SapurV1A.5003s0010, SapurV1A.0027s0390, SapurV1A.0731s0090, SapurV1A.1614s0040, SapurV1A.0004s0480, SapurV1A.0348s0040, SapurV1A.1112s0030, SapurV1A.0107s0050, SapurV1A.2968s0030, SapurV1A.0087s0220,
SapurV1A.0150s0210, SapurV1A.2445s0010, SapurV1A.1911s0030, SapurV1A.0673s0220, SapurV1A.0001s2650, SapurV1A.0245s0170, SapurV1A.0007s0060, SapurV1A.0449s0150, SapurV1A.0183s0030, SapurV1A.4810s0010, SapurV1A.4137s0020, SapurV1A.0597s0110, SapurV1A.0014s0840, SapurV1A.0500s0080, SapurV1A.0943s0070, SapurV1A.0059s0130, SapurV1A.0504s0060, SapurV1A.0314s0070, SapurV1A.1355s0070, SapurV1A.0728s0230, SapurV1A.0056s0480, SapurV1A.5878s0010, SapurV1A.0809s0040, SapurV1A.0561s0260, SapurV1A.0446s0060,
SapurV1A.0237s0140, SapurV1A.1480s0060, SapurV1A.2896s0020, SapurV1A.0953s0030, SapurV1A.2770s0010, SapurV1A.0278s0320, SapurV1A.0395s0050, SapurV1A.2731s0020, SapurV1A.1873s0040, SapurV1A.0023s0750, SapurV1A.0233s0120, SapurV1A.0736s0010, SapurV1A.0760s0010, SapurV1A.0231s0160, SapurV1A.0015s1010, SapurV1A.3131s0030, SapurV1A.0954s0050, SapurV1A.0728s0130, SapurV1A.0009s1370, SapurV1A.2253s0030, SapurV1A.0230s0150, SapurV1A.0777s0130, SapurV1A.0153s0380, SapurV1A.3359s0010, SapurV1A.1745s0030,
SapurV1A.1795s0040, SapurV1A.0376s0190, SapurV1A.0155s0360, SapurV1A.0045s0320, SapurV1A.0094s0480, SapurV1A.0106s0080, SapurV1A.0071s0410, SapurV1A.0459s0240, SapurV1A.0006s1140, SapurV1A.0327s0190, SapurV1A.2415s0040, SapurV1A.0768s0100, SapurV1A.0036s0270, SapurV1A.1301s0050, SapurV1A.0040s0110, SapurV1A.0401s0210, SapurV1A.0314s0040, SapurV1A.0179s0040, SapurV1A.0634s0070, SapurV1A.0338s0200, SapurV1A.0003s0700, SapurV1A.0435s0150, SapurV1A.0263s0330, SapurV1A.0921s0030, SapurV1A.1043s0040,
SapurV1A.0819s0040, SapurV1A.0025s0890, SapurV1A.0063s0240, SapurV1A.0805s0130, SapurV1A.0423s0040, SapurV1A.0197s0150, SapurV1A.0632s0100, SapurV1A.0150s0350, SapurV1A.0156s0060, SapurV1A.0142s0070, SapurV1A.0878s0170, SapurV1A.0220s0480, SapurV1A.2236s0020, SapurV1A.0444s0210, SapurV1A.0172s0260, SapurV1A.0211s0200, SapurV1A.0099s0380, SapurV1A.0262s0150, SapurV1A.2376s0020, SapurV1A.1218s0080, SapurV1A.1164s0010, SapurV1A.0009s1140, SapurV1A.0014s0240, SapurV1A.0920s0110, SapurV1A.0411s0310,
SapurV1A.0312s0030, SapurV1A.0401s0170, SapurV1A.0279s0340, SapurV1A.0022s0560, SapurV1A.0821s0030, SapurV1A.0010s0170, SapurV1A.0674s0020, SapurV1A.0504s0150, SapurV1A.0079s0570, SapurV1A.0365s0170, SapurV1A.1416s0020, SapurV1A.1247s0050, SapurV1A.4361s0010, SapurV1A.2777s0040, SapurV1A.0733s0100, SapurV1A.0493s0290, SapurV1A.0023s0500, SapurV1A.0061s0440, SapurV1A.0182s0260, SapurV1A.0465s0010, SapurV1A.6212s0010, SapurV1A.0076s0070, SapurV1A.0020s0550, SapurV1A.1330s0010, SapurV1A.0060s0700,
SapurV1A.1895s0010, SapurV1A.0021s0970, SapurV1A.0086s0020, SapurV1A.4668s0020, SapurV1A.1875s0020, SapurV1A.0444s0160, SapurV1A.0098s0500, SapurV1A.0098s0040, SapurV1A.0013s1040, SapurV1A.0570s0020, SapurV1A.3426s0020, SapurV1A.0033s0380, SapurV1A.0038s0770, SapurV1A.0352s0170, SapurV1A.0086s0600, SapurV1A.0293s0200, SapurV1A.0302s0310, SapurV1A.0013s0990, SapurV1A.0029s0320, SapurV1A.0088s0130, SapurV1A.0475s0120, SapurV1A.1759s0010, SapurV1A.4571s0010, SapurV1A.1147s0020, SapurV1A.0301s0010,
SapurV1A.0312s0240, SapurV1A.0537s0130, SapurV1A.0039s0090, SapurV1A.0224s0040, SapurV1A.0027s0630, SapurV1A.0248s0030, SapurV1A.0747s0060, SapurV1A.0688s0010, SapurV1A.0030s0390, SapurV1A.0592s0150, SapurV1A.0007s0440, SapurV1A.0123s0210, SapurV1A.1271s0010, SapurV1A.0489s0030, SapurV1A.0449s0030, SapurV1A.0843s0020, SapurV1A.2855s0020, SapurV1A.0076s0120, SapurV1A.0042s0700, SapurV1A.2541s0030, SapurV1A.0006s0830, SapurV1A.0005s1030, SapurV1A.0633s0030, SapurV1A.0493s0260, SapurV1A.0169s0240,
SapurV1A.0817s0030, SapurV1A.0965s0010, SapurV1A.2662s0030, SapurV1A.5199s0010, SapurV1A.0174s0040, SapurV1A.0107s0090, SapurV1A.0311s0250, SapurV1A.0309s0090, SapurV1A.0014s0490, SapurV1A.0039s0500, SapurV1A.1143s0010, SapurV1A.0198s0140, SapurV1A.0894s0010, SapurV1A.0078s0440, SapurV1A.0372s0110, SapurV1A.1962s0010, SapurV1A.1338s0020, SapurV1A.0824s0020, SapurV1A.0099s0350, SapurV1A.0346s0030, SapurV1A.0275s0130, SapurV1A.1195s0060, SapurV1A.1129s0040, SapurV1A.0469s0090, SapurV1A.0114s0250,
SapurV1A.0386s0120, SapurV1A.0196s0240, SapurV1A.0867s0130, SapurV1A.1007s0020, SapurV1A.0471s0020, SapurV1A.0727s0120, SapurV1A.4061s0020, SapurV1A.0415s0020, SapurV1A.0382s0200, SapurV1A.1026s0070, SapurV1A.1125s0080, SapurV1A.2883s0010, SapurV1A.0394s0260, SapurV1A.0482s0090, SapurV1A.0832s0100, SapurV1A.0662s0070, SapurV1A.0588s0190, SapurV1A.0715s0080, SapurV1A.0064s0020, SapurV1A.0044s0430, SapurV1A.0072s0130, SapurV1A.0130s0430, SapurV1A.0041s0240, SapurV1A.0802s0270, SapurV1A.0006s0140,
SapurV1A.1797s0030, SapurV1A.0110s0350, SapurV1A.1465s0010, SapurV1A.0160s0220, SapurV1A.0400s0260, SapurV1A.0170s0040, SapurV1A.1458s0010, SapurV1A.0053s0200, SapurV1A.0062s0410, SapurV1A.3648s0010, SapurV1A.0395s0170, SapurV1A.1131s0030, SapurV1A.0056s0770, SapurV1A.0009s0160, SapurV1A.0256s0210, SapurV1A.0090s0690, SapurV1A.0964s0070, SapurV1A.0684s0020, SapurV1A.0005s0160, SapurV1A.0711s0110, SapurV1A.0442s0060, SapurV1A.0429s0230, SapurV1A.1214s0020, SapurV1A.0494s0100, SapurV1A.0505s0030,
SapurV1A.0737s0050, SapurV1A.3390s0020, SapurV1A.0766s0020, SapurV1A.0327s0280, SapurV1A.6501s0010, SapurV1A.0053s0320, SapurV1A.0246s0110, SapurV1A.0463s0130, SapurV1A.0239s0260, SapurV1A.0022s0550, SapurV1A.0401s0190, SapurV1A.1559s0020, SapurV1A.0184s0300, SapurV1A.0053s0190, SapurV1A.0952s0080, SapurV1A.0828s0070, SapurV1A.0609s0180, SapurV1A.0124s0010, SapurV1A.1366s0080, SapurV1A.0228s0210, SapurV1A.0003s0120, SapurV1A.1499s0050, SapurV1A.0235s0050, SapurV1A.0389s0180, SapurV1A.1531s0040,
SapurV1A.0021s0050, SapurV1A.1089s0050, SapurV1A.0888s0050, SapurV1A.0106s0200, SapurV1A.0451s0090, SapurV1A.0056s0610, SapurV1A.0406s0060, SapurV1A.0303s0110, SapurV1A.0333s0170, SapurV1A.4711s0010, SapurV1A.0333s0020, SapurV1A.0550s0180, SapurV1A.0229s0040, SapurV1A.0021s0080, SapurV1A.0201s0070, SapurV1A.0114s0040, SapurV1A.0349s0090, SapurV1A.0130s0390, SapurV1A.1881s0030, SapurV1A.0604s0180, SapurV1A.0214s0290, SapurV1A.0474s0090, SapurV1A.0095s0420, SapurV1A.0113s0330, SapurV1A.0012s0290,
SapurV1A.1044s0050, SapurV1A.0540s0020, SapurV1A.0001s1240, SapurV1A.1202s0070, SapurV1A.0708s0170, SapurV1A.0290s0120, SapurV1A.0142s0320, SapurV1A.0362s0350, SapurV1A.0202s0040, SapurV1A.1044s0040, SapurV1A.0498s0220, SapurV1A.0660s0200, SapurV1A.0500s0290, SapurV1A.0019s0500, SapurV1A.0145s0440, SapurV1A.0760s0050, SapurV1A.0068s0330, SapurV1A.0805s0190, SapurV1A.0989s0010, SapurV1A.0089s0240, SapurV1A.0057s0410, SapurV1A.0229s0120, SapurV1A.5237s0010, SapurV1A.1460s0050, SapurV1A.1353s0070,
SapurV1A.1129s0050, SapurV1A.0289s0340, SapurV1A.1016s0060, SapurV1A.0054s0530, SapurV1A.0017s0140, SapurV1A.2202s0020, SapurV1A.0219s0070, SapurV1A.0002s1120, SapurV1A.0365s0180, SapurV1A.2349s0050, SapurV1A.0035s0680, SapurV1A.0754s0050, SapurV1A.1350s0020, SapurV1A.0778s0020, SapurV1A.0435s0020, SapurV1A.0598s0090, SapurV1A.0137s0220, SapurV1A.0205s0130, SapurV1A.0015s0530, SapurV1A.1887s0060, SapurV1A.0322s0150, SapurV1A.1561s0060, SapurV1A.0032s0080, SapurV1A.0681s0040, SapurV1A.0162s0290,
SapurV1A.0205s0040, SapurV1A.4356s0010, SapurV1A.0374s0130, SapurV1A.0684s0140, SapurV1A.0030s0260, SapurV1A.0312s0100, SapurV1A.0115s0280, SapurV1A.0041s0760, SapurV1A.0057s0100, SapurV1A.0978s0120, SapurV1A.0063s0560, SapurV1A.0940s0050, SapurV1A.0374s0070, SapurV1A.1339s0010, SapurV1A.0029s0200, SapurV1A.0045s0760, SapurV1A.0070s0630, SapurV1A.0633s0180, SapurV1A.2746s0020, SapurV1A.0191s0020, SapurV1A.0815s0030, SapurV1A.1937s0010, SapurV1A.3270s0010, SapurV1A.0696s0030, SapurV1A.0453s0130,
SapurV1A.0378s0210, SapurV1A.0188s0170, SapurV1A.2349s0030, SapurV1A.1124s0100, SapurV1A.0633s0240, SapurV1A.0019s0280, SapurV1A.0403s0160, SapurV1A.5612s0010, SapurV1A.0043s0600, SapurV1A.0892s0050, SapurV1A.0136s0460, SapurV1A.0013s0390, SapurV1A.2538s0010, SapurV1A.0079s0240, SapurV1A.0141s0030, SapurV1A.0976s0020, SapurV1A.0773s0100, SapurV1A.0010s0520, SapurV1A.1225s0120, SapurV1A.0391s0100, SapurV1A.3176s0010, SapurV1A.1523s0010, SapurV1A.0371s0300, SapurV1A.0354s0240, SapurV1A.0532s0050,
SapurV1A.0387s0230, SapurV1A.0311s0210, SapurV1A.0180s0040, SapurV1A.0090s0490, SapurV1A.0080s0380, SapurV1A.0010s0310, SapurV1A.0006s0920, SapurV1A.0855s0050, SapurV1A.0391s0040, SapurV1A.2568s0010, SapurV1A.0095s0560, SapurV1A.0128s0360, SapurV1A.0388s0220, SapurV1A.0733s0010, SapurV1A.0486s0020, SapurV1A.0974s0110, SapurV1A.0081s0420, SapurV1A.0264s0190, SapurV1A.1211s0060, SapurV1A.2334s0020, SapurV1A.0602s0030, SapurV1A.0001s0990, SapurV1A.0123s0340, SapurV1A.1106s0020, SapurV1A.0182s0140,
SapurV1A.0152s0390, SapurV1A.0238s0120, SapurV1A.0493s0270, SapurV1A.1383s0070, SapurV1A.0293s0030, SapurV1A.0078s0080, SapurV1A.0258s0170, SapurV1A.0554s0290, SapurV1A.3355s0010, SapurV1A.0087s0110, SapurV1A.0782s0040, SapurV1A.0003s0160, SapurV1A.0017s0070, SapurV1A.0656s0060, SapurV1A.5545s0010, SapurV1A.1813s0010, SapurV1A.1342s0010, SapurV1A.0345s0320, SapurV1A.0235s0010, SapurV1A.3207s0010, SapurV1A.0218s0430, SapurV1A.0495s0010, SapurV1A.0174s0200, SapurV1A.1191s0050, SapurV1A.0615s0070,
SapurV1A.1389s0050, SapurV1A.0985s0070, SapurV1A.4115s0010, SapurV1A.0275s0030, SapurV1A.0510s0190, SapurV1A.0219s0100, SapurV1A.0364s0320, SapurV1A.0764s0060, SapurV1A.2357s0020, SapurV1A.0577s0050, SapurV1A.5725s0010, SapurV1A.0025s0510, SapurV1A.0671s0040, SapurV1A.0237s0520, SapurV1A.0325s0130, SapurV1A.1087s0020, SapurV1A.0380s0150, SapurV1A.0136s0030, SapurV1A.0086s0670, SapurV1A.0617s0060, SapurV1A.0014s0520, SapurV1A.1315s0040, SapurV1A.0671s0080, SapurV1A.5124s0010, SapurV1A.0059s0120,
SapurV1A.0703s0110, SapurV1A.5743s0010, SapurV1A.0088s0220, SapurV1A.0083s0260, SapurV1A.0984s0070, SapurV1A.2376s0030, SapurV1A.0459s0100, SapurV1A.0514s0210, SapurV1A.1344s0060, SapurV1A.0518s0090, SapurV1A.3486s0010, SapurV1A.0696s0060, SapurV1A.0048s0120, SapurV1A.0952s0030, SapurV1A.0190s0010, SapurV1A.1244s0060, SapurV1A.1951s0050, SapurV1A.0228s0220, SapurV1A.0020s0580, SapurV1A.2099s0020, SapurV1A.0792s0010, SapurV1A.0134s0040, SapurV1A.2662s0020, SapurV1A.0756s0050, SapurV1A.0667s0100,
SapurV1A.0359s0060, SapurV1A.0173s0290, SapurV1A.0059s0570, SapurV1A.0183s0200, SapurV1A.1366s0010, SapurV1A.0811s0120, SapurV1A.0798s0200, SapurV1A.0053s0850, SapurV1A.0019s0630, SapurV1A.2354s0060, SapurV1A.3373s0020, SapurV1A.0093s0520, SapurV1A.1236s0050, SapurV1A.0956s0040, SapurV1A.1464s0120, SapurV1A.1425s0010, SapurV1A.0406s0070, SapurV1A.0667s0210, SapurV1A.0782s0060, SapurV1A.3352s0010, SapurV1A.0164s0420, SapurV1A.0522s0050, SapurV1A.0028s0720, SapurV1A.0025s0030, SapurV1A.1505s0040,
SapurV1A.0090s0590, SapurV1A.1544s0090, SapurV1A.0668s0080, SapurV1A.0309s0110, SapurV1A.0439s0150, SapurV1A.0001s1870

Regulon: SapurV1A.0673s0120 targets
